Organism: Trifolium pratense
Source: MapMan bin assignment (PLAZA 5.0)

Genes assigned to this bin (2):
- TPR.G15032
- TPR.G37545

MapMan bin: Protein homeostasis > protein quality control > ER Quality Control (ERQC) machinery > calnexin/calreticulin chaperone system > alpha-1,2 exomannosidase (MNL)
Identifier: 19.1.1.1.4
Parent bin: Protein homeostasis > protein quality control > ER Quality Control (ERQC) machinery > calnexin/calreticulin chaperone system
